Pathway: Arginine biosynthesis - Parabacteroides johnsonii
KEGG pathway pjo00220
Organism: Parabacteroides johnsonii (Prokaryotes > Bacteria > Bacteroidota > Parabacteroides)
Derived from the reference map by orthology, which does not show that the pathway is active here.
Class: Metabolism > Amino acid metabolism

## Arginine biosynthesis, glutamate => acetylcitrulline => arginine (module M00845, partly present)
(1) L-Glutamate => N-Acetyl-L-glutamate. Reaction R00259. No gene is listed for this step.
(2) N-Acetyl-L-glutamate => N-Acetyl-L-glutamate 5-phosphate. ATP + N-Acetyl-L-glutamate <=> ADP + N-Acetyl-L-glutamate 5-phosphate (R02649, EC 2.7.2.8). Catalysed by acetylglutamate kinase: argB (LK449_11115).
(3) N-Acetyl-L-glutamate 5-phosphate => N-Acetyl-L-glutamate 5-semialdehyde. N-Acetyl-L-glutamate 5-semialdehyde + Orthophosphate + NADP+ <=> N-Acetyl-L-glutamate 5-phosphate + NADPH + H+ (R03443, EC 1.2.1.38). Catalysed by N-acetyl-gamma-glutamyl-phosphate reductase: argC (LK449_01210).
(4) N-Acetyl-L-glutamate 5-semialdehyde => N-Acetylornithine. N-Acetylornithine + 2-Oxoglutarate <=> N-Acetyl-L-glutamate 5-semialdehyde + L-Glutamate (R02283, EC 2.6.1.11). Catalysed by acetylornithine/N-succinyldiaminopimelate aminotransferase: LK449_01205.
(5) N-Acetylornithine + Carbamoyl phosphate => N-Acetyl-L-citrulline. Reaction R07245. No gene is listed for this step.
(6) N-Acetyl-L-citrulline => L-Citrulline. N-Acetyl-L-citrulline + H2O <=> Acetate + L-Citrulline (R09107, EC 3.5.1.16). Catalysed by acetylornithine deacetylase: LK449_16015.
(7) L-Citrulline + L-Aspartate => N-(L-Arginino)succinate. ATP + L-Citrulline + L-Aspartate <=> AMP + Diphosphate + N-(L-Arginino)succinate (R01954, EC 6.3.4.5). Catalysed by argininosuccinate synthase: LK449_01215.
(8) N-(L-Arginino)succinate => L-Arginine + Fumarate. N-(L-Arginino)succinate <=> Fumarate + L-Arginine (R01086, EC 4.3.2.1). Catalysed by argininosuccinate lyase: argH (LK449_00380).

## Ornithine-ammonia cycle (module M00978, partly present)
(1) Ammonia => L-Glutamine. ATP + L-Glutamate + Ammonia <=> ADP + Orthophosphate + L-Glutamine (R00253, EC 6.3.1.2). Catalysed by glutamine synthetase: LK449_00775, LK449_08785, LK449_11800.
(2) L-Glutamine => Carbamoyl phosphate. 2 ATP + L-Glutamine + HCO3- + H2O <=> 2 ADP + Orthophosphate + L-Glutamate + Carbamoyl phosphate (R00575, EC 6.3.5.5). Catalysed by carbamoyl-phosphate synthase large subunit: carB (LK449_08715), carB (LK449_18455); carbamoyl-phosphate synthase small subunit: carA (LK449_08720).
(3) Carbamoyl phosphate => L-Citrulline. Reaction R01398. No gene is listed for this step.
(4) L-Citrulline => N-(L-Arginino)succinate. Reaction R01954 (LK449_01215), as in step 7 of module M00845.
(5) N-(L-Arginino)succinate => L-Arginine. Reaction R01086 (argH), as in step 8 of module M00845.
(6) L-Arginine => CO2 + Ammonia. Reaction R13308. No gene is listed for this step.

## Further reactions
* N-Acetylornithine => L-Ornithine. N-Acetylornithine + H2O <=> Acetate + L-Ornithine (R00669, EC 3.5.1.16). Catalysed by acetylornithine deacetylase: LK449_16015.
* L-Arginine => L-Ornithine + Urea. L-Arginine + H2O <=> L-Ornithine + Urea (R00551, EC 3.5.3.1). Catalysed by arginase: LK449_01685.
* L-Glutamate <=> Ammonia. L-Glutamate + NADP+ + H2O <=> 2-Oxoglutarate + Ammonia + NADPH + H+ (R00248, EC 1.4.1.4). Catalysed by glutamate dehydrogenase (NADP+): LK449_11920, gdhA (LK449_11955).
* L-Glutamine => Ammonia. L-Glutamine + H2O <=> L-Glutamate + Ammonia (R00256, EC 3.5.1.2, 6.3.5.5). Catalysed by glutaminase: glsA (LK449_16530); carbamoyl-phosphate synthase large subunit: carB; carbamoyl-phosphate synthase small subunit: carA.
* 2-Oxoglutarate => L-Glutamate. L-Aspartate + 2-Oxoglutarate <=> Oxaloacetate + L-Glutamate (R00355, EC 2.6.1.1). Catalysed by aspartate aminotransferase: LK449_11750, LK449_18865.
